# Biotin metabolism - Streptomyces castrisilvae
KEGG pathway scat00780
Organism: Streptomyces castrisilvae (Prokaryotes > Bacteria > Actinomycetota > Streptomyces)
Genes are placed on KEGG's reference pathway by orthology. The organism may not use every step.
Only part of this genome's gene assignments is listed here.
Class: Metabolism > Metabolism of cofactors and vitamins

Biotin (vitamin H or vitamin B7) is the essential cofactor of biotin-dependent carboxylases, such as pyruvate carboxylase and acetyl-CoA carboxylase. Mammals cannot synthesize biotin, while in bacteria, fungi, and plants it is synthesized from pimelate thioester through different pathways. In E. coli and many organisms, pimelate thioester is derived from malonyl-ACP. The pathway starts with the methylation to malonyl-ACP methyl ester, followed by the fatty acid chain elongation cycle to form pimeloyl-ACP methyl ester, which is then demethylated to form pimeloyl-ACP. Pimeloyl-ACP is converted to biotin through the final four steps in the biotin bicyclic ring assembly, which are conserved among biotin-producing organisms. In B. subtilis, biotin is derived from pimeloyl-ACP formed by oxidative cleavage of long-chain acyl-ACPs. Some bacteria synthesize biotin from pimeloyl-CoA derived from pimelate. Biotin is covalently attached to biotin-dependent carboxylase by biotin protein ligase, also known as holocarboxylase synthase in mammals, to form an active holocarboxylase. After degradation of the biotinylated carboxylase into biocytin, it is further degraded by biotinidase to release free biotin, which is recycled in holocarboxylase synthesis. Biotin is catabolized by beta-oxidation of the valeric acid side chain or oxidation of sulfur in the heterocyclic ring.

Biotin biosynthesis, pimeloyl-ACP/CoA => biotin (module M00123, complete in this genome):
1) Pimeloyl-[acyl-carrier protein] => 8-Amino-7-oxononanoate. Pimeloyl-[acyl-carrier protein] + L-Alanine <=> 8-Amino-7-oxononanoate + Acyl-carrier protein + CO2 (R10124, EC 2.3.1.47). Catalysed by 8-amino-7-oxononanoate synthase: P8A18_02880.
2) New starting compound: Pimeloyl-CoA => 8-Amino-7-oxononanoate. Pimeloyl-CoA + L-Alanine <=> 8-Amino-7-oxononanoate + CoA + CO2 (R03210, EC 2.3.1.47). Catalysed by 8-amino-7-oxononanoate synthase: P8A18_02880.
3) 8-Amino-7-oxononanoate => 7,8-Diaminononanoate. Reaction R03231.
4) 7,8-Diaminononanoate => Dethiobiotin. ATP + 7,8-Diaminononanoate + CO2 <=> ADP + Orthophosphate + Dethiobiotin (R03182, EC 6.3.3.3). Catalysed by dethiobiotin synthetase: bioD (P8A18_02895).
5) Dethiobiotin => Biotin. Dethiobiotin + Sulfur donor + 2 S-Adenosyl-L-methionine + 2 e- + 2 H+ <=> Biotin + 2 L-Methionine + 2 5'-Deoxyadenosine (R01078, EC 2.8.1.6). Catalysed by biotin synthase: bioB (P8A18_02885).

Pimeloyl-ACP biosynthesis, BioC-BioH pathway, malonyl-ACP => pimeloyl-ACP (module M00572, partly present):
1) Malonyl-[acyl-carrier protein] => Malonyl-[acp] methyl ester. Reaction R09543.
2) Malonyl-[acp] methyl ester => 3-Ketoglutaryl-[acp] methyl ester. Malonyl-[acp] methyl ester + Malonyl-[acyl-carrier protein] <=> 3-Ketoglutaryl-[acp] methyl ester + CO2 + Acyl-carrier protein (R10115, EC 2.3.1.179). Catalysed by 3-oxoacyl-[acyl-carrier-protein] synthase II: P8A18_13225.
3) 3-Ketoglutaryl-[acp] methyl ester => 3-Hydroxyglutaryl-[acp] methyl ester. 3-Ketoglutaryl-[acp] methyl ester + NADPH + H+ <=> 3-Hydroxyglutaryl-[acp] methyl ester + NADP+ (R10116, EC 1.1.1.100). Catalysed by 3-oxoacyl-[acyl-carrier protein] reductase: fabG (P8A18_06120), P8A18_13205, P8A18_13980, P8A18_28680.
4) 3-Hydroxyglutaryl-[acp] methyl ester => Enoylglutaryl-[acp] methyl ester. 3-Hydroxyglutaryl-[acp] methyl ester <=> Enoylglutaryl-[acp] methyl ester + H2O (R10117, EC 4.2.1.59). Catalysed by 3-hydroxyacyl-[acyl-carrier-protein] dehydratase: fabZ (P8A18_17585).
5) Enoylglutaryl-[acp] methyl ester => Glutaryl-[acp] methyl ester. Reaction R10118.
6) Glutaryl-[acp] methyl ester => 3-Ketopimeloyl-[acp] methyl ester. Glutaryl-[acp] methyl ester + Malonyl-[acyl-carrier protein] <=> 3-Ketopimeloyl-[acp] methyl ester + CO2 + Acyl-carrier protein (R10119, EC 2.3.1.179). Catalysed by 3-oxoacyl-[acyl-carrier-protein] synthase II: P8A18_13225.
7) 3-Ketopimeloyl-[acp] methyl ester => 3-Hydroxypimeloyl-[acp] methyl ester. 3-Ketopimeloyl-[acp] methyl ester + NADPH + H+ <=> 3-Hydroxypimeloyl-[acp] methyl ester + NADP+ (R10120, EC 1.1.1.100). Catalysed by 3-oxoacyl-[acyl-carrier protein] reductase: fabG, P8A18_13205, P8A18_13980, P8A18_28680.
8) 3-Hydroxypimeloyl-[acp] methyl ester => Enoylpimeloyl-[acp] methyl ester. 3-Hydroxypimeloyl-[acp] methyl ester <=> Enoylpimeloyl-[acp] methyl ester + H2O (R10121, EC 4.2.1.59). Catalysed by 3-hydroxyacyl-[acyl-carrier-protein] dehydratase: fabZ.
9) Enoylpimeloyl-[acp] methyl ester => Pimeloyl-[acyl-carrier protein] methyl ester. Reaction R10122.
10) Pimeloyl-[acyl-carrier protein] methyl ester => Pimeloyl-[acyl-carrier protein]. Reaction R09725.

Further reactions:
  8-Amino-7-(carboxyamino)nonanoate => Dethiobiotin. 8-Amino-7-(carboxyamino)nonanoate + ATP <=> Dethiobiotin + ADP + Orthophosphate (R12934, EC 6.3.3.3). Catalysed by dethiobiotin synthetase: bioD.

Modules complete in this genome:
  Biotin biosynthesis, pimeloyl-ACP/CoA => biotin (M00123)
